# RNA processing > organelle machinery > RNA homeostasis > plastidial mRNA stabilisation > stability factor (PPR10)

Organism: Oryza sativa Japonica Group
Source: MapMan bin assignment (MapMan store resource 541)

Genes assigned to this bin (2):
- LOC112936097 (uncharacterized LOC112936097)
- LOC4343774 (pentatricopeptide repeat-containing protein At5g02860)

Identifier: 16.6.3.3.7
Parent bin: RNA processing > organelle machinery > RNA homeostasis > plastidial mRNA stabilisation
